# Bacterial chemotaxis - Blautia obeum
KEGG pathway rob02030
Organism: Blautia obeum (Prokaryotes > Bacteria > Clostridia > Blautia)
Derived from the reference map by orthology, which does not show that the pathway is active here.
Class: Cellular Processes > Cell motility

Interactions and regulation (reference wiring, genes placed by orthology)
* Key: -> activation, -| inhibition, => induced expression, =| repressed expression, --- binding, -+- dissociation, ..> indirect effect, -/- lost interaction, ... state change.
* D-Ribose -> CK5_00620 [rbsB] group (CK5_00620 [rbsB], CK5_09640 [rbsB], CK5_12680 [rbsB], CK5_12760 [rbsB], CK5_15280 [rbsB], CK5_16970 [rbsB], CK5_18660 [rbsB], CK5_18700 [rbsB], CK5_19060 [rbsB], CK5_32860 [rbsB], CK5_32930 [rbsB], CK5_34250 [rbsB])

Genes
* CK5_00620: ABC-type sugar transport system, periplasmic component [K10439]
* CK5_09640: ABC-type sugar transport system, periplasmic component [K10439]
* CK5_12680: ABC-type sugar transport system, periplasmic component [K10439]
* CK5_12760: ABC-type sugar transport system, periplasmic component [K10439]
* CK5_15280: ABC-type sugar transport system, periplasmic component [K10439]
* CK5_16970: ABC-type sugar transport system, periplasmic component [K10439]
* CK5_18660: ABC-type sugar transport system, periplasmic component [K10439]
* CK5_18700: monosaccharide ABC transporter substrate-binding protein, CUT2 family (TC 3.A.1.2.-) [K10439]
* CK5_19060: ABC-type sugar transport system, periplasmic component [K10439]
* CK5_32860: ABC-type sugar transport system, periplasmic component [K10439]
* CK5_32930: ABC-type sugar transport system, periplasmic component [K10439]
* CK5_34250: ABC-type sugar transport system, periplasmic component [K10439]
